FCGRT
Organism: Equus caballus

Ligands in cell-cell communication lists:
ALB (Albumin): listed by ConnectomeDB2025; inferred from the human pair; PMID 16605266